Gut microbiome atlas model msp_1827: Propanoate metabolism
Organism: unclassified Bacteroidales (metagenomic species pangenome msp_1827)
9 reactions.
The model file names no subsystems; reactions are grouped by the subsystem or pathway that their identifiers have in BiGG, VMH, KEGG or MetaCyc, so a group may be only a fragment of its pathway.

reaction | equation | compartment | EC | gene rule | PMID
rxn00675: Propinol adenylate:CoA ligase (AMP-forming) | CoA + Propionyladenylate => AMP + Propionyl-CoA | cytosol | 6.2.1.1, 6.2.1.17 | - | -
rxn06691: Propanoyl-CoA:(acceptor) 2,3-oxidoreductase | Propionyl-CoA + Electron-transferring flavoprotein <=> Acrylyl-CoA + Reduced electron-transferring flavoprotein | cytosol | 1.3.99.3 | - | -
rxn02123: Lactoyl-CoA hydro-lyase | Lactoyl-CoA <=> H2O + Acrylyl-CoA | cytosol | 4.2.1.54 | - | -
rxn00741: 2-Hydroxybutyrate:NAD+ oxidoreductase | NADH + H+ + 2-Oxobutyrate => NAD + 2-Hydroxybutyrate | cytosol | 1.1.1.27 | - | -
rxn00748: Glycerone-phosphate phospho-lyase | Glycerone-phosphate => Phosphate + H+ + 2-Oxopropanal | cytosol | 4.2.3.3 | - | -
rxn00985: ATP:acetate phosphotransferase | ADP + Propionyl phosphate => ATP + H+ + Propionate | cytosol | 2.7.2.1, 2.7.2.15 | - | -
rxn00986: Propanoate:CoA ligase (AMP-forming) | PPi + Propionyladenylate => ATP + H+ + Propionate | cytosol | 6.2.1.1, 6.2.1.17 | - | -
rxn00990: Acetoacetyl-CoA:acetate CoA-transferase | Acetate + Acetoacetyl-CoA <=> Acetyl-CoA + Acetoacetate | cytosol | 2.8.3.8 | - | -
rxn04794: Acetyl-CoA:formate C-acetyltransferase | CoA + 2-Oxobutyrate => Formate + Propionyl-CoA | cytosol | 2.3.1.54 | - | -